# Fatty acid biosynthesis - Actinoalloteichus sp. GBA129-24
KEGG pathway acti00061
Organism: Actinoalloteichus sp. GBA129-24 (Prokaryotes > Bacteria > Actinomycetota > Actinoalloteichus)
The steps and any description are KEGG's general ones. This genome's genes are matched to them by orthology.
Class: Metabolism > Lipid metabolism

## Fatty acid biosynthesis, initiation (module M00082, partly present)
1. Acetyl-CoA <=> Malonyl-CoA. ATP + Acetyl-CoA + HCO3- <=> ADP + Orthophosphate + Malonyl-CoA (R00742, EC 6.4.1.2). Catalysed by acetyl-CoA carboxylase, biotin carboxylase subunit: UA75_11140; acetyl-CoA carboxylase biotin carboxyl carrier protein: UA75_11135; acetyl-CoA/propionyl-CoA/long-chain acyl-CoA carboxylase, biotin carboxylase, biotin carboxyl carrier protein: UA75_27530.
2. Malonyl-CoA => Malonyl-[acyl-carrier protein]. Malonyl-CoA + Acyl-carrier protein <=> CoA + Malonyl-[acyl-carrier protein] (R01626, EC 2.3.1.39). Catalysed by [acyl-carrier-protein] S-malonyltransferase: UA75_05755, UA75_26000.
3. From the substrate of step 1: Acetyl-CoA => Acetyl-[acyl-carrier protein]. Reaction R01624. No gene is listed for this step.
4. Acetyl-[acyl-carrier protein] + Malonyl-[acyl-carrier protein] => Acetoacetyl-[acp]. Acetyl-[acyl-carrier protein] + Malonyl-[acyl-carrier protein] <=> Acetoacetyl-[acp] + CO2 + Acyl-carrier protein (R04355, EC 2.3.1.179). Catalysed by 3-oxoacyl-[acyl-carrier-protein] synthase II: UA75_05735, UA75_06475, UA75_26015.
  Alternative to steps 3-4: Acetyl-CoA + Malonyl-[acyl-carrier protein] => Acetoacetyl-[acp]. Acetyl-CoA + Malonyl-[acyl-carrier protein] <=> Acetoacetyl-[acp] + CoA + CO2 (R10707, EC 2.3.1.180). Catalysed by 3-oxoacyl-[acyl-carrier-protein] synthase III: UA75_26005.

## Further reactions
  Acetoacetyl-[acp] <=> (3R)-3-Hydroxybutanoyl-[acyl-carrier protein]. (3R)-3-Hydroxybutanoyl-[acyl-carrier protein] + NADP+ <=> Acetoacetyl-[acp] + NADPH + H+ (R04533, EC 1.1.1.100). Catalysed by 3-oxoacyl-[acyl-carrier protein] reductase: UA75_05500, UA75_05715, UA75_10970, UA75_11115, UA75_12670, UA75_13640, UA75_19850, UA75_22775, UA75_30290.
  (3R)-3-Hydroxybutanoyl-[acyl-carrier protein] <=> But-2-enoyl-[acyl-carrier protein]. (3R)-3-Hydroxybutanoyl-[acyl-carrier protein] <=> But-2-enoyl-[acyl-carrier protein] + H2O (R04428, EC 4.2.1.59). Catalysed by 3-hydroxyacyl-[acyl-carrier-protein] dehydratase: UA75_05725.
  Butyryl-[acp] + Malonyl-[acyl-carrier protein] => 3-Oxohexanoyl-[acp]. Butyryl-[acp] + Malonyl-[acyl-carrier protein] <=> 3-Oxohexanoyl-[acp] + CO2 + Acyl-carrier protein (R04952, EC 2.3.1.179). Catalysed by 3-oxoacyl-[acyl-carrier-protein] synthase II: UA75_05735, UA75_06475, UA75_26015.
  3-Oxohexanoyl-[acp] <=> (3R)-3-Hydroxyhexanoyl-[acyl-carrier protein]. (3R)-3-Hydroxyhexanoyl-[acyl-carrier protein] + NADP+ <=> 3-Oxohexanoyl-[acp] + NADPH + H+ (R04953, EC 1.1.1.100). Catalysed by 3-oxoacyl-[acyl-carrier protein] reductase: UA75_05500, UA75_05715, UA75_10970, UA75_11115, UA75_12670, UA75_13640, UA75_19850, UA75_22775, UA75_30290.
  (3R)-3-Hydroxyhexanoyl-[acyl-carrier protein] <=> trans-Hex-2-enoyl-[acp]. (3R)-3-Hydroxyhexanoyl-[acyl-carrier protein] <=> trans-Hex-2-enoyl-[acp] + H2O (R04954, EC 4.2.1.59). Catalysed by 3-hydroxyacyl-[acyl-carrier-protein] dehydratase: UA75_05725.
  Hexanoyl-[acp] + Malonyl-[acyl-carrier protein] => 3-Oxooctanoyl-[acp]. Hexanoyl-[acp] + Malonyl-[acyl-carrier protein] <=> 3-Oxooctanoyl-[acp] + CO2 + Acyl-carrier protein (R04957, EC 2.3.1.179). Catalysed by 3-oxoacyl-[acyl-carrier-protein] synthase II: UA75_05735, UA75_06475, UA75_26015.
  3-Oxooctanoyl-[acp] <=> (3R)-3-Hydroxyoctanoyl-[acyl-carrier protein]. (3R)-3-Hydroxyoctanoyl-[acyl-carrier protein] + NADP+ <=> 3-Oxooctanoyl-[acp] + NADPH + H+ (R04536, EC 1.1.1.100). Catalysed by 3-oxoacyl-[acyl-carrier protein] reductase: UA75_05500, UA75_05715, UA75_10970, UA75_11115, UA75_12670, UA75_13640, UA75_19850, UA75_22775, UA75_30290.
  (3R)-3-Hydroxyoctanoyl-[acyl-carrier protein] <=> trans-Oct-2-enoyl-[acp]. (3R)-3-Hydroxyoctanoyl-[acyl-carrier protein] <=> trans-Oct-2-enoyl-[acp] + H2O (R04537, EC 4.2.1.59). Catalysed by 3-hydroxyacyl-[acyl-carrier-protein] dehydratase: UA75_05725.
  Octanoyl-[acp] + Malonyl-[acyl-carrier protein] => 3-Oxodecanoyl-[acp]. Octanoyl-[acp] + Malonyl-[acyl-carrier protein] <=> 3-Oxodecanoyl-[acp] + CO2 + Acyl-carrier protein (R04960, EC 2.3.1.179). Catalysed by 3-oxoacyl-[acyl-carrier-protein] synthase II: UA75_05735, UA75_06475, UA75_26015.
  3-Oxodecanoyl-[acp] <=> (3R)-3-Hydroxydecanoyl-[acyl-carrier protein]. (3R)-3-Hydroxydecanoyl-[acyl-carrier protein] + NADP+ <=> 3-Oxodecanoyl-[acp] + NADPH (R04534, EC 1.1.1.100). Catalysed by 3-oxoacyl-[acyl-carrier protein] reductase: UA75_05500, UA75_05715, UA75_10970, UA75_11115, UA75_12670, UA75_13640, UA75_19850, UA75_22775, UA75_30290.
  (3R)-3-Hydroxydecanoyl-[acyl-carrier protein] <=> trans-Dec-2-enoyl-[acp]. (3R)-3-Hydroxydecanoyl-[acyl-carrier protein] <=> trans-Dec-2-enoyl-[acp] + H2O (R04535, EC 4.2.1.59). Catalysed by 3-hydroxyacyl-[acyl-carrier-protein] dehydratase: UA75_05725.
  Decanoyl-[acp] + Malonyl-[acyl-carrier protein] => 3-Oxododecanoyl-[acp]. Decanoyl-[acp] + Malonyl-[acyl-carrier protein] <=> 3-Oxododecanoyl-[acp] + CO2 + Acyl-carrier protein (R04963, EC 2.3.1.179). Catalysed by 3-oxoacyl-[acyl-carrier-protein] synthase II: UA75_05735, UA75_06475, UA75_26015.
  3-Oxododecanoyl-[acp] <=> (3R)-3-Hydroxydodecanoyl-[acyl-carrier protein]. (3R)-3-Hydroxydodecanoyl-[acyl-carrier protein] + NADP+ <=> 3-Oxododecanoyl-[acp] + NADPH + H+ (R04964, EC 1.1.1.100). Catalysed by 3-oxoacyl-[acyl-carrier protein] reductase: UA75_05500, UA75_05715, UA75_10970, UA75_11115, UA75_12670, UA75_13640, UA75_19850, UA75_22775, UA75_30290.
  (3R)-3-Hydroxydodecanoyl-[acyl-carrier protein] <=> trans-Dodec-2-enoyl-[acp]. (3R)-3-Hydroxydodecanoyl-[acyl-carrier protein] <=> trans-Dodec-2-enoyl-[acp] + H2O (R04965, EC 4.2.1.59). Catalysed by 3-hydroxyacyl-[acyl-carrier-protein] dehydratase: UA75_05725.
  Dodecanoyl-[acyl-carrier protein] + Malonyl-[acyl-carrier protein] => 3-Oxotetradecanoyl-[acp]. Dodecanoyl-[acyl-carrier protein] + Malonyl-[acyl-carrier protein] <=> 3-Oxotetradecanoyl-[acp] + CO2 + Acyl-carrier protein (R04726, EC 2.3.1.179). Catalysed by 3-oxoacyl-[acyl-carrier-protein] synthase II: UA75_05735, UA75_06475, UA75_26015.
  3-Oxotetradecanoyl-[acp] <=> (3R)-3-Hydroxytetradecanoyl-[acyl-carrier protein]. (3R)-3-Hydroxytetradecanoyl-[acyl-carrier protein] + NADP+ <=> 3-Oxotetradecanoyl-[acp] + NADPH + H+ (R04566, EC 1.1.1.100). Catalysed by 3-oxoacyl-[acyl-carrier protein] reductase: UA75_05500, UA75_05715, UA75_10970, UA75_11115, UA75_12670, UA75_13640, UA75_19850, UA75_22775, UA75_30290.
  (3R)-3-Hydroxytetradecanoyl-[acyl-carrier protein] <=> trans-Tetradec-2-enoyl-[acp]. (3R)-3-Hydroxytetradecanoyl-[acyl-carrier protein] <=> trans-Tetradec-2-enoyl-[acp] + H2O (R04568, EC 4.2.1.59). Catalysed by 3-hydroxyacyl-[acyl-carrier-protein] dehydratase: UA75_05725.
  Tetradecanoyl-[acp] + Malonyl-[acyl-carrier protein] => 3-Oxohexadecanoyl-[acp]. Tetradecanoyl-[acp] + Malonyl-[acyl-carrier protein] <=> 3-Oxohexadecanoyl-[acp] + CO2 + Acyl-carrier protein (R04968, EC 2.3.1.179). Catalysed by 3-oxoacyl-[acyl-carrier-protein] synthase II: UA75_05735, UA75_06475, UA75_26015.
  3-Oxohexadecanoyl-[acp] <=> (3R)-3-Hydroxypalmitoyl-[acyl-carrier protein]. (3R)-3-Hydroxypalmitoyl-[acyl-carrier protein] + NADP+ <=> 3-Oxohexadecanoyl-[acp] + NADPH + H+ (R04543, EC 1.1.1.100). Catalysed by 3-oxoacyl-[acyl-carrier protein] reductase: UA75_05500, UA75_05715, UA75_10970, UA75_11115, UA75_12670, UA75_13640, UA75_19850, UA75_22775, UA75_30290.
  (3R)-3-Hydroxypalmitoyl-[acyl-carrier protein] <=> trans-Hexadec-2-enoyl-[acp]. (3R)-3-Hydroxypalmitoyl-[acyl-carrier protein] <=> trans-Hexadec-2-enoyl-[acp] + H2O (R04544, EC 4.2.1.59). Catalysed by 3-hydroxyacyl-[acyl-carrier-protein] dehydratase: UA75_05725.
  Hexadecanoic acid => Palmitoyl-CoA. ATP + Hexadecanoic acid + CoA <=> AMP + Palmitoyl-CoA + Diphosphate (R01280, EC 6.2.1.3). Catalysed by long-chain-fatty-acid---CoA ligase: UA75_13615, UA75_17510, UA75_25450, UA75_28655.
  Acyl-[acyl-carrier protein] + Malonyl-[acyl-carrier protein] => 3-Oxoacyl-[acyl-carrier protein]. Acyl-[acyl-carrier protein] + Malonyl-[acyl-carrier protein] <=> 3-Oxoacyl-[acyl-carrier protein] + CO2 + Acyl-carrier protein (R02768, EC 2.3.1.179). Catalysed by 3-oxoacyl-[acyl-carrier-protein] synthase II: UA75_05735, UA75_06475, UA75_26015.
  3-Oxoacyl-[acyl-carrier protein] <=> (3R)-3-Hydroxyacyl-[acyl-carrier protein]. (3R)-3-Hydroxyacyl-[acyl-carrier protein] + NADP+ <=> 3-Oxoacyl-[acyl-carrier protein] + NADPH + H+ (R02767, EC 1.1.1.100). Catalysed by 3-oxoacyl-[acyl-carrier protein] reductase: UA75_05500, UA75_05715, UA75_10970, UA75_11115, UA75_12670, UA75_13640, UA75_19850, UA75_22775, UA75_30290.
  (3R)-3-Hydroxyacyl-[acyl-carrier protein] <=> trans-2,3-Dehydroacyl-[acyl-carrier protein]. (3R)-3-Hydroxyacyl-[acyl-carrier protein] <=> trans-2,3-Dehydroacyl-[acyl-carrier protein] + H2O (R10208, EC 4.2.1.59). Catalysed by 3-hydroxyacyl-[acyl-carrier-protein] dehydratase: UA75_05725.
  Hexadecanoyl-[acp] + Malonyl-[acyl-carrier protein] => 3-Oxostearoyl-[acp]. Hexadecanoyl-[acp] + Malonyl-[acyl-carrier protein] <=> 3-Oxostearoyl-[acp] + Acyl-carrier protein + CO2 (R07762, EC 2.3.1.179). Catalysed by 3-oxoacyl-[acyl-carrier-protein] synthase II: UA75_05735, UA75_06475, UA75_26015.
  3-Oxostearoyl-[acp] <=> (3R)-3-Hydroxyoctadecanoyl-[acyl-carrier protein]. 3-Oxostearoyl-[acp] + NADPH + H+ <=> (3R)-3-Hydroxyoctadecanoyl-[acyl-carrier protein] + NADP+ (R07763, EC 1.1.1.100). Catalysed by 3-oxoacyl-[acyl-carrier protein] reductase: UA75_05500, UA75_05715, UA75_10970, UA75_11115, UA75_12670, UA75_13640, UA75_19850, UA75_22775, UA75_30290.
  (3R)-3-Hydroxyoctadecanoyl-[acyl-carrier protein] <=> (2E)-Octadecenoyl-[acp]. (3R)-3-Hydroxyoctadecanoyl-[acyl-carrier protein] <=> (2E)-Octadecenoyl-[acp] + H2O (R07764, EC 2.3.1.-, 4.2.1.-). Catalysed by 3-hydroxyacyl-[acyl-carrier-protein] dehydratase: UA75_05725.
  Long-chain fatty acid => Long-chain acyl-CoA. ATP + Long-chain fatty acid + CoA <=> AMP + Diphosphate + Long-chain acyl-CoA (R00390, EC 6.2.1.3). Catalysed by long-chain-fatty-acid---CoA ligase: UA75_13615, UA75_17510, UA75_25450, UA75_28655.

## Other genes on the map
  UA75_05720: acyl carrier protein [K02078]
  UA75_17515: acyl carrier protein [K02078]
  UA75_26010: acyl carrier protein [K02078]

## Modules complete in this genome
  beta-Oxidation, acyl-CoA synthesis (M00086)
